Lipoprotein biosynthesis (signal peptide cleavage) in Elizabethkingia occulta

Class: Protein modification. Proteins placed by automatic annotation (unreviewed entries).

Other members. Genes: lspA (BAZ10_08065, A0A1T3MEL9)
